Photosynthesis > photophosphorylation > photosystem II > repair and reassembly cycle > protease (FtsH1/5)
Lactuca sativa, MapMan bin assignment (PLAZA 5.0)

Identifier: 1.1.1.4.1
Parent bin: Photosynthesis > photophosphorylation > photosystem II > repair and reassembly cycle

Genes assigned to this bin (1):
- Lsat_1_v5_gn_2_6021
